Regulon: augustus_masked-scaffold01081-abinit-gene-0.1 targets (part 4 of 8)
Species: Castanea mollissima
Database: PlantRegMap

Genes with the motif in their promoter, continued:
g47411, g4742, g47421, g47464, g47474, g47485, g47495, g47496, g4750, g47523, g47535, g4754, g47544, g47560, g47584, g47631, g47634, g47650, g47688, g47695, g47716, g4773, g47735, g47745, g47755,
g47757, g47760, g47770, g47781, g47792, g47800, g47803, g47826, g47835, g47881, g47898, g47900, g47929, g47938, g47945, g47953, g47958, g47972, g47978, g47980, g48018, g48025, g48038, g48069, g48070,
g48077, g48092, g48094, g48106, g4812, g48156, g48160, g48163, g48167, g48173, g482, g48206, g48209, g48213, g48215, g48240, g48250, g48255, g4826, g48287, g48301, g48317, g48336, g48387, g48411,
g48434, g48454, g48483, g48511, g48521, g48522, g48543, g48562, g48583, g48587, g48595, g48613, g48619, g48632, g48637, g48648, g48649, g48683, g48695, g48698, g48709, g48715, g48761, g48762, g48771,
g48786, g48816, g48835, g48851, g48877, g48887, g48890, g48908, g48916, g4894, g48961, g48975, g48999, g49017, g49018, g49043, g49055, g49062, g49066, g49095, g49114, g49143, g49153, g49154, g49158,
g49160, g49241, g49279, g49299, g49300, g49325, g49333, g49348, g49394, g49412, g49413, g49448, g49469, g4947, g49470, g49487, g4949, g49495, g49511, g49515, g49545, g49553, g4957, g49571, g49582,
g49584, g49604, g49607, g49608, g49657, g49699, g49706, g49708, g49716, g49728, g49735, g49753, g49761, g49769, g4977, g49784, g49787, g49790, g49813, g49833, g49834, g49837, g4984, g49841, g49872,
g49893, g49894, g49898, g49900, g49930, g49937, g4994, g49974, g50, g50003, g50020, g5003, g50059, g50060, g50061, g50062, g50083, g50087, g50091, g50107, g50143, g50145, g50147, g50163, g50168,
g50196, g50211, g50213, g50270, g50272, g50279, g50291, g50300, g50308, g50320, g50325, g50363, g50404, g50406, g50410, g50418, g50449, g50460, g50479, g50494, g50498, g50509, g50512, g50530, g50536,
g50553, g50604, g50605, g50648, g50668, g50748, g50756, g50773, g50794, g50806, g50811, g50879, g50885, g50932, g5095, g50995, g51027, g51035, g5104, g51063, g51085, g51086, g51089, g51094, g51099,
g51106, g51107, g51148, g5115, g51151, g51185, g51196, g51247, g51262, g51277, g51285, g51344, g51361, g51379, g51386, g51410, g51420, g51454, g51461, g51493, g51513, g51514, g51515, g51535, g51541,
g51569, g51573, g51589, g51616, g51621, g51673, g51676, g51679, g51685, g51689, g51699, g5171, g51716, g51725, g51744, g51768, g51794, g51803, g51810, g51834, g51836, g51855, g51871, g51877, g51878,
g51891, g51931, g51934, g51976, g51980, g52003, g52018, g52020, g5204, g52070, g52089, g52092, g52105, g52130, g52153, g5217, g52208, g52223, g52225, g52227, g52231, g52301, g52318, g5233, g52331,
g52336, g52361, g52364, g52373, g52380, g52399, g52438, g52440, g52443, g52457, g52465, g52475, g52488, g52493, g52494, g5255, g52563, g52591, g52593, g52635, g52641, g52646, g52647, g52650, g52654,
g52688, g52705, g52728, g52759, g52770, g52775, g5278, g52791, g52801, g52802, g52803, g52809, g52821, g52841, g52842, g5290, g52919, g52925, g52956, g52961, g52983, g52985, g52989, g52992, g52995,
g53006, g53010, g53056, g53080, g5309, g53099, g53123, g53124, g53133, g53159, g53162, g53170, g53171, g53182, g53185, g53228, g53243, g53264, g53301, g53324, g5333, g53370, g53385, g53396, g53419,
g53422, g53458, g53475, g53482, g5349, g53501, g53505, g53542, g53569, g53571, g53605, g53625, g53676, g5368, g53702, g53703, g5371, g5372, g53721, g53736, g53737, g53742, g53759, g53760, g53773,
g53799, g53821, g53859, g53869, g53882, g53909, g53924, g53940, g53997, g54017, g54024, g54032, g54048, g54117, g54121, g54132, g5419, g54202, g54242, g54253, g54264, g54271, g54272, g54285, g54287,
g54292, g54296, g54308, g54317, g5432, g54324, g5433, g54347, g54363, g54383, g54387, g54429, g5443, g54436, g54443, g54454, g5449, g54501, g54543, g54548, g54549, g54559, g54565, g54582, g54583,
g54588, g5459, g54593, g54617, g54635, g54637, g54647, g54662, g54667, g54685, g54688, g54732, g54749, g54750, g54794, g54814, g54815, g54832, g5484, g5486, g54875, g54876, g54878, g54879, g5488,
g5489, g54899, g54902, g54924, g54945, g54962, g5497, g54975, g55009, g55017, g55034, g55041, g55070, g55073, g55074, g55075, g55087, g5509, g55118, g55122, g55136, g55173, g5518, g55183, g552,
g55243, g5526, g55284, g55286, g55291, g55292, g55293, g55294, g55305, g55323, g55363, g55369, g55390, g55433, g55448, g55451, g55504, g55509, g5551, g55513, g55530, g55561, g55602, g55610, g55631,
g5564, g55648, g55654, g55663, g557, g55781, g55834, g55846, g5588, g55887, g5589, g55895, g55928, g55931, g55966, g55970, g55973, g5599, g56, g56043, g5605, g56060, g56064, g5607, g56072,
g56104, g56164, g56183, g56184, g56186, g56202, g56226, g56260, g56286, g56293, g56299, g56300, g5631, g5632, g56324, g5633, g56346, g56356, g5639, g56394, g5640, g56408, g56435, g5646, g56468,
g56490, g565, g56515, g5652, g56555, g56571, g56590, g56593, g56604, g56619, g56640, g56654, g56664, g56673, g56717, g56721, g56725, g56732, g56740, g56784, g56791, g56802, g5682, g56836, g56856,
g56896, g56915, g56918, g56934, g56936, g5697, g56980, g56984, g56995, g57015, g57033, g5704, g57057, g57064, g57077, g57116, g57121, g57124, g57126, g57130, g57132, g57143, g57144, g57153, g57160,
g57165, g57198, g57199, g572, g57201, g57203, g57216, g57219, g57227, g57230, g57238, g57257, g57284, g5729, g57309, g57344, g57365, g57380, g57391, g57396, g5744, g57447, g57469, g5750, g57503,
g5752, g57541, g57547, g57561, g57564, g5762, g57635, g57683, g57691, g57712, g57763, g57774, g57788, g57791, g57800, g57805, g57808, g57830, g57833, g57840, g57866, g57878, g57907, g5792, g57948,
g57957, g57992, g57996, g58015, g5805, g58054, g58102, g58122, g58141, g58164, g58166, g58184, g58196, g58221, g58227, g58280, g58285, g58318, g5832, g58327, g58392, g58396, g58397, g58475, g58485,
g58507, g58522, g58556, g58558, g58561, g58592, g58605, g58623, g58638, g5865, g58651, g58652, g58665, g58674, g5869, g58725, g5874, g58774, g58780, g58791, g58803, g58817, g58865, g58872, g58894,
g58903, g58970, g58987, g58993, g58994, g59011, g59015, g59044, g591, g59103, g59104, g5911, g59125, g59128, g59142, g59151, g59165, g59170, g5918, g59195, g59200, g59202, g59209, g59223, g59247,
g5928, g59299, g59331, g59336, g59344, g59354, g59414, g59447, g59478, g59481, g59493, g59498, g59501, g59505, g59525, g59543, g59547, g59551, g59552, g59556, g59557, g5956, g59568, g59578, g5958,
g59594, g59597, g59619, g59653, g59664, g59667, g59710, g59721, g5973, g59736, g5974, g59763, g59765, g59790, g59797, g59801, g59815, g59824, g59887, g59890, g5990, g59906, g59942, g59980, g59999,
g60012, g60013, g60032, g60077, g60089, g60090, g60112, g60130, g6014, g60146, g60158, g60180, g60184, g60185, g60209, g60211, g60229, g60237, g60256, g60261, g60281, g60289, g60346, g60357, g60379,
g60399, g60407, g60410, g6043, g60433, g6044, g60445, g60486, g60527, g60531, g60532, g60556, g60577, g60602, g60607, g60623, g60624, g60651, g60652, g60664, g60715, g60721, g60740, g60742, g60743,
g60748, g60754, g60756, g60763, g60770, g6078, g60833, g60868, g60873, g60874, g60886, g60922, g60932, g60947, g60970, g60997, g61, g61017, g61022, g61023, g61053, g61061, g61070, g6108, g61119,
g61122, g61123, g61130, g61134, g61142, g61147, g61159, g61172, g61181, g61196, g61203, g61207, g61208, g61214, g61227, g61261, g6129, g613, g61343, g6135, g61356, g61383, g61389, g61391, g61393,
g61395, g61418, g61434, g6144, g61444, g61457, g61485, g61500, g61509, g61515, g61521, g6154, g6156, g61562, g61566, g61568, g61581, g61595, g61597, g61605, g61607, g61619, g6164, g61653, g61683,
g61688, g61695, g61699, g61704, g61707, g61728, g61758, g61763, g61786, g61788, g61795, g618, g61809, g61839, g61847, g61864, g61868, g61885, g61890, g61897, g61899, g6190, g61901, g61907, g61927,
g6196, g61967, g61973, g61982, g61991, g61994, g62002, g62005, g62082, g62126, g62141, g62157, g6217, g62174, g62203, g62235, g62244, g62259, g62268, g62273, g62288, g62294, g6230, g62310, g62313,
g62327, g62362, g62365, g6238, g62386, g62393, g62407, g62414, g62430, g62440, g62476, g62477, g62496, g62503, g62504, g62505, g62518, g62519, g62531, g62593, g626, g62606, g62659, g62683, g62722,
g62734, g62745, g6280, g62861, g62866, g6287, g62903, g62916, g62942, g62947, g62962, g62976, g62997, g63003, g63009, g63011, g6302, g63073, g63079, g6314, g63154, g63166, g63211, g63212, g63218,
g63286, g63287, g63320, g63351, g63356, g63369, g63374, g63388, g63399, g63400, g63402, g63404, g63415, g63436, g63439, g63443, g63458, g63478, g63504, g63510, g63513, g63518, g63525, g63572, g63600,
g63607, g63608, g63609, g63613, g63662, g63664, g6368, g63704, g63713, g63787, g63814, g6383, g63830, g63849, g63852, g6386, g63860, g63876, g63906, g6391, g63952, g63974, g6398, g63991, g6401,
g64012, g64030, g64060, g64064, g64073, g64082, g64086, g64093, g64107, g6411, g6412, g64128, g6414, g64173, g6421, g64216, g64246, g64252, g64276, g64339, g64342, g64363, g64386, g64409, g64451,
g64465, g64494, g64498, g6450, g64502, g64508, g64515, g64552, g64553, g64559, g64574, g64578, g64595, g64597, g64607, g64618, g6463, g6464, g64644, g64659, g64681, g64684, g64695, g64699, g64702,
g64713, g64747, g64766, g64784, g64798, g64816, g64833, g64834, g64835, g64837, g64854, g64858, g64889, g64938, g64958, g64976, g65017, g65036, g65052, g65061, g6508, g65082, g65095, g6513, g65131,
g65138, g65159, g6517, g6518, g65189, g65220, g65271, g65282, g65319, g6532, g65322, g65381, g6543, g65430, g65434, g65473, g65475, g6549, g65521, g65548, g6555, g65584, g65592, g65613, g6564,
g65707, g65747, g65764, g65768, g65771, g65779, g65868, g65877, g65883, g65887, g65919, g65927, g65933, g65949, g65955, g66010, g66014, g66026, g66042, g66052, g6608, g66085, g6609, g6610, g66119,
g6613, g6614, g66155, g66161, g66183, g66188, g66195, g66258, g66279, g66298, g66304, g66354, g66390, g66459, g6646, g66460, g66469, g66501, g66514, g66515, g66516, g66527, g66539, g66543, g6659,
g66600, g66611, g66614, g66615, g66669, g66703, g66731, g66750, g66758, g66770, g66782, g6679, g66816, g66828, g66830, g66844, g66851, g66890, g66894, g66897, g66898, g66907, g66908, g66910, g66918,
g66920, g66922, g66999, g67003, g6708, g67081, g6710, g67120, g67128, g67131, g67132, g67151, g67208, g67238, g67240, g6727, g67285, g67292, g67305, g6733, g67347, g67371, g67379, g67390, g67392,
g67404, g67433, g67452, g67455, g67461, g67473, g67474, g67487, g67518, g67521, g67524, g67565, g67566, g67575, g67587, g67594, g67596, g67602, g67605, g67611, g67625, g67631, g67649, g67652, g67686,
g67696, g67727, g67737, g67738, g67743, g6775, g67751, g67763, g67790, g67792, g67799, g67815, g67823, g67829, g67833, g67846, g6787, g67873, g67876, g67878, g67884, g6789, g67913, g67915, g67916,
g67925, g67935, g67956, g6798, g67996, g68024, g68026, g6804, g68076, g68087, g6810, g68107, g68134, g68138, g68140, g68141, g68157, g68181, g68185, g68204, g68225, g68234, g68269, g6831, g68311,
g68322, g68334, g68338, g68343, g68351, g6836, g6838, g68386, g68394, g684, g68440, g6845, g68466, g68480, g68492, g68517, g68541, g68548, g68557, g68568, g68576, g68577, g6858, g68595, g68606,
g68636, g68649, g68652, g68656, g68693, g68705, g68710, g68724, g68729, g68790, g68813, g68834, g68849, g6887, g68870, g68876, g68893, g68897, g68910, g68920, g68939, g6894, g68969, g68987, g69002,
g69021, g69038, g69043, g69053, g69059, g6906, g69060, g69065, g69073, g69080, g69081, g69092, g6910, g69100, g69116, g69117, g69163, g69200, g6921, g6923, g6924, g6925, g69261, g69263, g69268,
g69288, g6929, g69296, g69321, g69341, g69348, g69367, g69369, g69404, g69413, g69414, g69428, g69456, g69460, g69466, g69480, g695, g6950, g69505, g69535, g69541, g69548, g69555, g69577, g69598,
g69608, g69614, g69626, g6964, g69640, g69643, g69664, g6967, g69670, g69677, g6968, g6970, g69742, g69747, g69762, g69766, g69815, g69843, g69845, g69848, g69854, g69859, g69884, g69918, g69924,
g69929, g69933, g6994, g69962, g69999, g70025, g70044, g70048, g70071, g70079, g70087, g70134, g70144, g70145, g70158, g70168, g70176, g70198, g7020, g70209, g7021, g70224, g70238, g70253, g70295,
g70305, g70321, g70327, g7033, g70332, g70373, g70399, g704, g7043, g70432, g7046, g70463, g70465, g70468, g70482, g70528, g70530, g70547, g70560, g70573, g70576, g70584, g706, g70614, g70628,
g7071, g70720, g70721, g7073, g70753, g70754, g7077, g70815, g70844, g70852, g70874, g70905, g70926, g70930, g70974, g70988, g71018, g71019, g71021, g71034, g71036, g71057, g71062, g71073, g7111,
g71115, g71163, g71172, g71185, g71187, g7120, g71219, g71243, g71247, g71267, g7127, g71276, g71295, g71298, g71300, g71307, g71339, g71348, g71373, g71388, g71393, g71402, g7141, g71428, g71434,
g71451, g71463, g71467, g71469, g71480, g71481, g71501, g71513, g7153, g7156, g71565, g71591, g71597, g71634, g71638, g71674, g71676, g71694, g7170, g71700, g71744, g71745, g71748, g71765, g71766,
g71779, g71783, g71796, g71862, g71882, g71909, g71935, g71968, g71983, g71986, g71988, g720, g72017, g72024, g72030, g7204, g72044, g7205, g72056, g72063, g72067, g72073, g72108, g72109, g72113,
g72117, g72124, g72132, g72149, g72152, g72153, g72158, g72164, g72175, g72182, g7222, g72224, g72244, g72245, g72254, g7228, g72296, g72301, g72329, g7233, g72354, g72362, g72363, g72379, g72387,
g72394, g72402, g72430, g72440, g72444, g7245, g72465, g72480, g72492, g72499, g72514, g7252, g72521, g72525, g72527, g72546, g72547, g72566, g72570, g72598, g72611, g72618, g72630, g72666, g72692,
g72696, g72700, g72717, g72728, g72749, g72775, g72781, g72791, g72817, g7282, g72822, g72837, g72845, g7290, g72907, g72913, g72921, g72930, g72948, g72949, g72956, g72958, g72970, g72976, g7299,
g73027, g73062, g73088, g7309, g73113, g73128, g73129, g73146, g7319, g73198, g73226, g73239, g73247, g73277, g73278, g73280, g73281, g7330, g73303, g73348, g73349, g7336, g73380, g73381, g73439,
g73443, g73457, g73491, g73494, g73501, g73510, g73530, g73590, g73625, g73640, g73681, g73707, g73776, g73804, g73826, g73846, g73856, g73857, g73864, g73871, g73872, g73875, g73884, g73914, g73919,
g7392, g73934, g73950, g73962, g7398, g7401, g74019, g74023, g74055, g74068, g74069, g74077, g74078, g74086, g74106, g7412, g74128, g7414, g74140, g74146, g74161, g74162, g74168, g74170, g74179,
g74180, g7420, g74200, g74208, g74223, g7423, g74240, g74247, g74254, g74262, g74278, g74280, g7430, g74338, g74340, g74341, g7436, g74369, g74370, g74389, g74402, g74426, g74459, g74460, g74462,
g74463, g74476, g7452, g74524, g74542, g7455, g74596, g74604, g74605, g7463, g74631, g74635, g74636, g74637, g74646, g74662, g74688, g74698, g74723, g74756, g74764, g74782, g74785, g7479, g74796,
g74803, g74808, g74810, g74817, g74825, g74853, g74854, g74880, g74881, g74885, g74898, g7490, g74916, g7492, g74923, g74930, g74949, g74963, g74980, g75007, g75022, g75052, g7507, g75085, g75090,
g75092, g75104, g75120, g75121, g75137, g75138, g7514, g75142, g75158, g75165, g75197, g75225, g75235, g75239, g75246, g75252, g75256, g75273, g75301, g75327, g75334, g75338, g75351, g75390, g75398,
g75419, g75425, g75436, g75461, g75486, g75497, g75509, g7551, g75512, g75513, g75514, g75532, g75557, g75593, g75596, g75599, g75613, g75626, g75636, g75637, g75638, g75639, g75644, g75645, g75656,
g75657, g75676, g75680, g75701, g75733, g75738, g75770, g75774, g75787, g7580, g75809, g75811, g75830, g75831, g75836, g75848, g75850, g75851, g75855, g75860, g75868, g75873, g75924, g75933, g75967,
g75968, g75978, g75983, g76, g76003, g76005, g76017, g76018, g76024, g76040, g76076, g76095, g76103, g76104, g76112, g76136, g76137, g76185, g76190, g76197, g76201, g76215, g76225, g76245, g76248,
g76266, g76274, g76302, g76308, g76311, g76321, g76324, g76333, g76363, g76367, g76371, g76390, g76393, g76438, g76458, g76459, g76474, g76478, g76488, g76493, g76498, g76505, g76510, g76511, g76525,
g76531, g76583, g76600, g76614, g7664, g76643, g76648, g76686, g76698, g76704, g7671, g76710, g76714, g76727, g76736, g76741, g76743, g76750, g76753, g76757, g76758, g76775, g76789, g76791, g76792,
g76802, g76803, g76822, g76831, g76832, g76846, g7685, g76852, g76853, g76866, g76894, g76901, g76919, g76920, g76940, g76948, g76965, g7698, g76980, g76983, g76989, g77001, g77007, g77010, g77012,
g77017, g7702, g77025, g77027, g77030, g77031, g77035, g77039, g7706, g77068, g77075, g77082, g77087, g77096, g77098, g77099, g7710, g77107, g77118, g77126, g77131, g77139, g7714, g77140, g77164,
g77178, g77189, g77198, g77199, g77211, g77235, g77236, g77274, g77282, g77283, g7731, g77328, g77375, g77380, g77382, g77394, g77395, g77413, g77436, g77437, g77440, g77444, g77453, g77454, g77462,
g77487, g77488, g775, g77516, g77522, g77523, g77524, g77525, g77543, g77549, g7760, g77614, g77617, g7762, g77631, g7764, g77640, g77645, g77646, g77655, g77665, g77669, g77674, g7768, g77686,
g77696, g77697, g77710, g77734, g77736, g77740, g77741, g77756, g77760, g77770, g77773, g77783, g77787, g77790, g77791, g77796, g77798, g778, g77803, g77809, g77829, g77835, g77856, g77862, g77877,
g779, g77901, g77966, g77967, g77979, g77980, g77984, g77995, g77996, g78009, g78015, g78016, g78019, g78063, g78076, g78077, g781, g78111, g78115, g78118, g78142, g78144, g78148, g78173, g78183,
g78186, g78192, g78200, g78204, g78211, g78217, g78221, g78226, g78243, g78266, g78268, g78269, g78283, g78285, g78296, g78314, g78330, g78341, g78343, g78344, g78346, g78350, g78351, g78359, g78363,
g78364, g78366, g78367, g78371, g7838, g78397, g78401, g78410, g78412, g78413, g78414, g78435, g78459, g78484, g78489, g78506, g78508, g78513, g78540, g78541, g7857, g78572, g78584, g78608, g78623,
g7863, g78631, g78641, g78656, g78657, g78677, g78703, g7872, g78741, g78745, g78773, g78803, g78826, g78845, g78849, g78851, g78853, g7886, g78862, g7887, g78896, g78916, g78955, g78971, g7898,
g78988, g78993, g78994, g79014, g79017, g79028, g79031, g79036, g79053, g79054, g79063, g79072, g79088, g79089, g79094, g79102, g79152, g79158, g79161, g79162, g79169, g79171, g79183, g79196, g79197,
g79199, g79200, g79209, g79218, g79223, g79225, g79230, g79236, g79245, g79247, g7926, g79262, g79280, g79295, g79304, g79309, g79310, g79314, g79323, g79332, g79354, g79355, g79362, g79366, g79388,
g79391, g79399, g79417, g79442, g79463, g79479, g79506, g79554, g79557, g79571, g79633, g79643, g7965, g79650, g79664, g79680, g79692, g79703, g79710, g79730, g79747, g79748, g7975, g79761, g79778,
g79782, g79783, g79786, g79788, g79789, g79793, g79796, g79805, g79808, g79814, g79818, g79824, g79825, g79844, g79845, g79849, g7985, g79860, g79866, g79875, g79876, g79939, g79946, g79955, g7996,
g7997, g80005, g80014, g80015, g80016, g80020, g80040, g80050, g80072, g80073, g80078, g80088, g80093, g80113, g8012, g80124, g80128, g80132, g80142, g80153, g80160, g80166, g80169, g80176, g80185,
g80192, g80193, g80204, g80210, g80211, g80217, g8022, g80225, g80227, g80232, g80234, g80247, g80260, g80264, g80273, g80274, g80282, g80286, g80296, g80299, g80305, g80309, g80313, g80316, g8081,
g8087, g8091, g8106, g8112, g8119, g8124, g8136, g8149, g8172, g8200, g8206, g8214, g8215, g8216, g8248, g8253, g8275, g8276, g8281, g8303, g8306, g8311, g8325, g8353, g8355,
g8390, g8405, g8406, g841, g8420, g8427, g8433, g8436, g8452, g8461, g8472, g8479, g8484, g8502, g853, g8544, g8553, g8555, g8572, g8600, g8606, g861, g8612, g8620, g8637,
g8642, g8653, g8690, g872, g8738, g8763, g8782, g8789, g8793, g8803, g8811, g8815, g8817, g882, g8851, g8853, g8868, g8887, g8888, g89, g8903, g8910, g8917, g8936, g8953,
g8962, g900, g9054, g9067, g9069, g9080, g9101, g9136, g9174, g9178, g918, g9182, g919, g9196, g9197, g9221, g9233, g9234, g9266, g9269, g9279, g928, g9280, g9306, g9326,
g9327, g9364, g937, g9431, g9433, g945, g9452, g9461, g947, g9484, g9498, g9505, g9508, g9516, g9519, g952, g9522, g9556, g9566, g9573, g9580, g9594, g9628, g9637, g9640,
g9642, g965, g9654, g9663, g9671, g9702, g9731, g9742, g9764, g9765, g9804, g983, g9836, g9850, g9863, g9864, g9870, g9872, g9875, g9877, g9887, g9890, g9891, g9892, g992,
g9926, g9951, g9973, g9998, maker-scaffold00002-augustus-gene-0.40, maker-scaffold00002-augustus-gene-1.34, maker-scaffold00002-augustus-gene-3.25, maker-scaffold00002-snap-gene-3.26, maker-scaffold00003-augustus-gene-3.12, maker-scaffold00003-snap-gene-2.39, maker-scaffold00004-snap-gene-0.43, maker-scaffold00005-snap-gene-2.51, maker-scaffold00009-augustus-gene-1.31, maker-scaffold00009-snap-gene-0.38, maker-scaffold00011-augustus-gene-2.40, maker-scaffold00011-snap-gene-0.31, maker-scaffold00013-snap-gene-0.34, maker-scaffold00014-snap-gene-1.47, maker-scaffold00014-snap-gene-1.50, maker-scaffold00016-augustus-gene-2.24, maker-scaffold00017-snap-gene-1.65, maker-scaffold00019-augustus-gene-1.39, maker-scaffold00019-snap-gene-2.16, maker-scaffold00022-augustus-gene-1.37, maker-scaffold00023-augustus-gene-1.28,
maker-scaffold00024-augustus-gene-1.50, maker-scaffold00024-augustus-gene-1.52, maker-scaffold00025-snap-gene-1.39, maker-scaffold00026-snap-gene-1.44, maker-scaffold00028-augustus-gene-0.47, maker-scaffold00028-snap-gene-1.55, maker-scaffold00030-snap-gene-0.43, maker-scaffold00030-snap-gene-2.13, maker-scaffold00032-augustus-gene-0.16, maker-scaffold00032-augustus-gene-1.45, maker-scaffold00032-snap-gene-1.47, maker-scaffold00033-snap-gene-1.40, maker-scaffold00033-snap-gene-1.45, maker-scaffold00034-augustus-gene-0.21, maker-scaffold00036-augustus-gene-1.33, maker-scaffold00038-augustus-gene-2.18, maker-scaffold00041-augustus-gene-1.28, maker-scaffold00041-snap-gene-0.46, maker-scaffold00042-snap-gene-0.41, maker-scaffold00045-snap-gene-1.67, maker-scaffold00047-snap-gene-0.23, maker-scaffold00050-augustus-gene-1.58, maker-scaffold00050-snap-gene-0.38, maker-scaffold00050-snap-gene-1.60, maker-scaffold00051-snap-gene-1.46,
maker-scaffold00053-augustus-gene-1.46, maker-scaffold00054-snap-gene-1.48, maker-scaffold00055-augustus-gene-1.38, maker-scaffold00057-augustus-gene-1.53, maker-scaffold00058-augustus-gene-1.27, maker-scaffold00058-snap-gene-0.45, maker-scaffold00058-snap-gene-1.32, maker-scaffold00058-snap-gene-1.33, maker-scaffold00059-augustus-gene-1.42, maker-scaffold00059-augustus-gene-1.44, maker-scaffold00062-augustus-gene-0.20, maker-scaffold00063-snap-gene-1.49, maker-scaffold00064-snap-gene-0.37, maker-scaffold00066-augustus-gene-1.28, maker-scaffold00068-augustus-gene-1.31, maker-scaffold00073-augustus-gene-0.22, maker-scaffold00074-augustus-gene-0.31, maker-scaffold00074-snap-gene-1.42, maker-scaffold00075-snap-gene-0.39, maker-scaffold00077-snap-gene-1.32, maker-scaffold00078-snap-gene-0.48, maker-scaffold00078-snap-gene-0.50, maker-scaffold00078-snap-gene-1.47, maker-scaffold00079-augustus-gene-0.30, maker-scaffold00082-snap-gene-0.37,
maker-scaffold00083-snap-gene-1.43, maker-scaffold00090-snap-gene-1.51, maker-scaffold00091-snap-gene-0.45, maker-scaffold00092-snap-gene-0.42, maker-scaffold00094-snap-gene-1.49, maker-scaffold00097-augustus-gene-0.32, maker-scaffold00097-augustus-gene-0.33, maker-scaffold00105-augustus-gene-0.36, maker-scaffold00109-augustus-gene-1.24, maker-scaffold00110-augustus-gene-1.43, maker-scaffold00110-augustus-gene-1.44, maker-scaffold00111-augustus-gene-0.30, maker-scaffold00111-snap-gene-0.32, maker-scaffold00114-snap-gene-1.22, maker-scaffold00116-snap-gene-0.40, maker-scaffold00124-snap-gene-0.34, maker-scaffold00128-augustus-gene-1.29, maker-scaffold00130-augustus-gene-0.27, maker-scaffold00131-snap-gene-0.48, maker-scaffold00133-augustus-gene-1.20, maker-scaffold00135-augustus-gene-1.31, maker-scaffold00136-augustus-gene-0.32, maker-scaffold00136-snap-gene-1.34, maker-scaffold00138-snap-gene-1.45, maker-scaffold00139-snap-gene-0.35,
maker-scaffold00141-snap-gene-0.36, maker-scaffold00142-snap-gene-0.21, maker-scaffold00143-augustus-gene-0.29, maker-scaffold00143-augustus-gene-1.24, maker-scaffold00145-augustus-gene-0.27, maker-scaffold00149-snap-gene-0.43, maker-scaffold00152-snap-gene-0.23, maker-scaffold00156-augustus-gene-0.29, maker-scaffold00158-augustus-gene-0.43, maker-scaffold00158-snap-gene-1.52, maker-scaffold00160-augustus-gene-1.14, maker-scaffold00163-augustus-gene-1.30, maker-scaffold00165-augustus-gene-0.23, maker-scaffold00166-snap-gene-1.46, maker-scaffold00172-augustus-gene-1.38, maker-scaffold00175-augustus-gene-0.37, maker-scaffold00176-snap-gene-1.27, maker-scaffold00181-augustus-gene-0.32, maker-scaffold00185-augustus-gene-1.15, maker-scaffold00186-snap-gene-0.41, maker-scaffold00188-augustus-gene-0.36, maker-scaffold00196-augustus-gene-1.24, maker-scaffold00198-augustus-gene-1.25, maker-scaffold00198-snap-gene-1.27, maker-scaffold00199-augustus-gene-1.19,
maker-scaffold00199-snap-gene-0.30, maker-scaffold00202-augustus-gene-1.17, maker-scaffold00204-snap-gene-0.35, maker-scaffold00204-snap-gene-1.20, maker-scaffold00207-snap-gene-0.26, maker-scaffold00209-snap-gene-1.34, maker-scaffold00213-snap-gene-0.38, maker-scaffold00213-snap-gene-0.44, maker-scaffold00215-augustus-gene-0.33, maker-scaffold00220-snap-gene-0.27, maker-scaffold00221-augustus-gene-1.26, maker-scaffold00221-snap-gene-0.32, maker-scaffold00222-snap-gene-0.57, maker-scaffold00222-snap-gene-0.58, maker-scaffold00229-augustus-gene-0.43, maker-scaffold00229-augustus-gene-1.20, maker-scaffold00229-snap-gene-0.48, maker-scaffold00229-snap-gene-1.27, maker-scaffold00232-augustus-gene-1.25, maker-scaffold00232-snap-gene-0.46, maker-scaffold00235-augustus-gene-0.27, maker-scaffold00236-augustus-gene-0.24, maker-scaffold00237-augustus-gene-0.28, maker-scaffold00237-snap-gene-0.41, maker-scaffold00239-augustus-gene-0.40
